A KEGG organism pathway
Organism: Polaribacter pectinis (Prokaryotes > Bacteria > Bacteroidota > Polaribacter)
The steps and any description are KEGG's general ones. This genome's genes are matched to them by orthology.
Only part of this genome's gene assignments is listed here.

[Genes]
- H9W90_00350: dihydrofolate reductase [K00287; EC 1.5.1.3]
- metH (H9W90_09635): methionine synthase [K00548; EC 2.1.1.13]
- H9W90_09640: homocysteine S-methyltransferase family protein [K00548; EC 2.1.1.13]
- H9W90_00340: thymidylate synthase [K00560; EC 2.1.1.45]
- H9W90_04660: serine hydroxymethyltransferase [K00600; EC 2.1.2.1]
- H9W90_00465: 5-formyltetrahydrofolate cyclo-ligase [K01934; EC 6.3.3.2]

This pathway is Folate transport and metabolism - Polaribacter pectinis.
KEGG pathway ppec04981
Class: Organismal Systems > Digestive system
